Organism: Zea mays
Source: CornCyc table of 20230103 (computationally predicted pathway/genome database)

Reaction steps:
1. GDP-α-D-mannose => GDP-4-dehydro-α-D-rhamnose + H2O (EC 4.2.1.47)
   enzyme: GDP-mannose 4,6-dehydratase, encoded by Zm00001eb270090, Zm00001eb377770
2. GDP-4-dehydro-α-D-rhamnose => GDP-4-dehydro-6-deoxy-β-L-galactose (EC 5)
   enzyme: enzyme, encoded by Zm00001eb388990
3. GDP-4-dehydro-6-deoxy-β-L-galactose + NADPH + H+ => GDP-β-L-fucose + NADP+ (EC 1)
   enzyme: enzyme, encoded by Zm00001eb388990

Genes (3): Zm00001eb270090, Zm00001eb377770, Zm00001eb388990

The pathway described above is: GDP-L-fucose biosynthesis I (from GDP-D-mannose)

Identifier: PWY-66
Synonyms: GDP-L-fucose biosynthesis I (de novo synthesis)
Pathway class: GDP-sugar Biosynthesis
Linked pathways: GDP-α-D-mannose -> GDP-mannose biosynthesis; GDP-α-D-mannose -> GDP-mannose biosynthesis
Evidence in the reference record: experimental

Summary (from the reference record of this pathway):
General Information: L-Fucose is an important monosaccharide found in a diverse array of organisms. It is a carbohydrate component of bacterial lipopolysaccharides, mammalian and plant glycoproteins (such as the human antigenic glycoproteins or glycolipids of erythrocyte membranes) and various plant cell wall polysaccharides. It is found in xyloglucans and rhamnogalacturonans I and II. Fucosylation is performed by fucosyltransferases which require the activated form GDP-L-fucose (GDP-Fuc) as the donor substrate. The formation of UDP-Fuc occurs via two routes: a) a de novo synthesis route from GDP-D-mannose (this pathway), and b) a salvage pathway leading to the formation of UDP-Fuc from free L-fucose (GDP-L-fucose biosynthesis II (from L-fucose)). Key Notes on the Enzymes: The de novo synthesis of GDP-Fuc from GDP-D-mannose (GDP-Man) comprises three catalytic steps, a 4,6-dehydration, a 3,5-epimerization, and a 4-reduction. The first reaction step is catalyzed by GDP-D-mannose-4,6-dehydratase which involved the formation of the intermediate GDP-4-keto-6-deoxy-D-mannose. In Arabidopsis, the MUR1 encodes a protein which was shown to possess this catalytic activity. In Arabidopsis, E.coli and humans, the second and third reactions steps have been shown to be catalyzed by a single bifunctional polypeptide: GDP-4-keto-6-deoxymannose-3,5-epimerase-4-reductase [PMID 12881408, 9525924, 8910301]. The coexpression of Arabidopsis thaliana MUR1 and GER1 (encoding for GDP-4-keto-6-deoxymannose-3,5-epimerase-4-reductase) genes in yeast cells led to the production of GDP-Fuc from GDP-Man [PMID 12881408].
